Phytohormone action > signalling peptides > NCRP (non-cysteine-rich-peptide) category
Gossypium hirsutum, MapMan bin assignment (PLAZA 5.0)

Identifier: 11.10.1
Parent bin: Phytohormone action > signalling peptides
Child terms with annotated genes: Phytohormone action > signalling peptides > NCRP (non-cysteine-rich-peptide) category > PIP/PIPL-peptide activity (48); Phytohormone action > signalling peptides > NCRP (non-cysteine-rich-peptide) category > CLE-peptide activity (84); Phytohormone action > signalling peptides > NCRP (non-cysteine-rich-peptide) category > IMA/FEP-peptide activity (9); Phytohormone action > signalling peptides > NCRP (non-cysteine-rich-peptide) category > PNP-peptide activity (32); Phytohormone action > signalling peptides > NCRP (non-cysteine-rich-peptide) category > phytosulfokine activity (39); Phytohormone action > signalling peptides > NCRP (non-cysteine-rich-peptide) category > CEP-peptide activity (46); Phytohormone action > signalling peptides > NCRP (non-cysteine-rich-peptide) category > CIF-peptide activity (14); Phytohormone action > signalling peptides > NCRP (non-cysteine-rich-peptide) category > IDL-peptide activity (27); Phytohormone action > signalling peptides > NCRP (non-cysteine-rich-peptide) category > DVL/ROT-peptide activity (57); Phytohormone action > signalling peptides > NCRP (non-cysteine-rich-peptide) category > TDL-peptide activity (7); Phytohormone action > signalling peptides > NCRP (non-cysteine-rich-peptide) category > GLV/RGF/CLEL-peptide activity (34); Phytohormone action > signalling peptides > NCRP (non-cysteine-rich-peptide) category > CLE-TDIF-peptide activity (16)

Phytohormone action > signalling peptides > NCRP (non-cysteine-rich-peptide) category > PIP/PIPL-peptide activity (48):
- Gohir.A01G049100
- Gohir.A01G049300
- Gohir.A01G049400
- Gohir.A01G121600
- Gohir.A01G179500
- Gohir.A02G079000
- Gohir.A02G091500
- Gohir.A03G185800
- Gohir.A04G127912
- Gohir.A05G153400
- Gohir.A05G206300
- Gohir.A05G206400
- Gohir.A05G215000
- Gohir.A05G360350
- Gohir.A06G022150
- Gohir.A06G022300
- Gohir.A06G022325
- Gohir.A06G028800
- Gohir.A06G133800
- Gohir.A07G219000
- Gohir.A08G054000
- Gohir.A10G090600
- Gohir.A10G141900
- Gohir.A10G142000
- Gohir.A10G217550
- Gohir.A12G021800
- Gohir.A12G073800
- Gohir.D01G039700
- Gohir.D01G040000
- Gohir.D01G170300
- Gohir.D02G086900
- Gohir.D02G109100
- Gohir.D02G206860
- Gohir.D02G206933
- Gohir.D04G172600
- Gohir.D05G156000
- Gohir.D05G209950
- Gohir.D05G218300
- Gohir.D06G019550
- Gohir.D06G019640
- Gohir.D06G027432
- Gohir.D06G138900
- Gohir.D08G063700
- Gohir.D10G097300
- Gohir.D10G124500
- Gohir.D10G124600
- Gohir.D12G022300
- Gohir.D12G071700

Phytohormone action > signalling peptides > NCRP (non-cysteine-rich-peptide) category > CLE-peptide activity (84):
Gohir.A01G058000, Gohir.A01G058066, Gohir.A01G058132, Gohir.A01G058200, Gohir.A01G118366, Gohir.A01G142000, Gohir.A03G015400, Gohir.A03G097050, Gohir.A03G103500, Gohir.A03G120200, Gohir.A03G144700, Gohir.A03G146800, Gohir.A04G038100, Gohir.A05G156400, Gohir.A05G156600, Gohir.A05G156700, Gohir.A06G200600, Gohir.A07G038800, Gohir.A07G083600, Gohir.A07G186400, Gohir.A07G216700, Gohir.A08G010450, Gohir.A08G021708, Gohir.A08G021716, Gohir.A08G077600,
Gohir.A08G100200, Gohir.A08G179900, Gohir.A09G002400, Gohir.A09G098550, Gohir.A09G180600, Gohir.A10G030700, Gohir.A11G007200, Gohir.A11G021850, Gohir.A11G021900, Gohir.A11G153800, Gohir.A11G264300, Gohir.A12G150800, Gohir.A12G258500, Gohir.A13G002000, Gohir.A13G071300, Gohir.D01G044400, Gohir.D01G044425, Gohir.D01G044450, Gohir.D01G044500, Gohir.D01G133500, Gohir.D02G116175, Gohir.D02G128700, Gohir.D02G143366, Gohir.D02G167800, Gohir.D02G169900,
Gohir.D03G152700, Gohir.D05G159300, Gohir.D05G159400, Gohir.D05G159500, Gohir.D05G159600, Gohir.D05G344900, Gohir.D06G019660, Gohir.D06G208001, Gohir.D07G042900, Gohir.D07G089700, Gohir.D07G192900, Gohir.D07G223500, Gohir.D08G020701, Gohir.D08G032525, Gohir.D08G032550, Gohir.D08G060250, Gohir.D08G087400, Gohir.D08G198700, Gohir.D09G002000, Gohir.D09G002200, Gohir.D09G097950, Gohir.D09G175500, Gohir.D10G031600, Gohir.D11G006300, Gohir.D11G021600,
Gohir.D11G052750, Gohir.D11G160600, Gohir.D11G274500, Gohir.D11G319050, Gohir.D11G319100, Gohir.D12G154600, Gohir.D12G259750, Gohir.D13G001400, Gohir.D13G069300

Phytohormone action > signalling peptides > NCRP (non-cysteine-rich-peptide) category > IMA/FEP-peptide activity (9):
- Gohir.D05G021060
- Gohir.D05G021140
- Gohir.A12G273450
- Gohir.D05G020980
- Gohir.A05G019866
- Gohir.A05G019833
- Gohir.A05G019900
- Gohir.D12G274150
- Gohir.D05G021220

Phytohormone action > signalling peptides > NCRP (non-cysteine-rich-peptide) category > PNP-peptide activity (32):
Gohir.1Z053600, Gohir.A04G109488, Gohir.A05G009600, Gohir.A05G019400, Gohir.A05G256200, Gohir.A06G058500, Gohir.A06G133402, Gohir.A08G230800, Gohir.A10G075300, Gohir.A12G080033, Gohir.A12G080566, Gohir.A12G081099, Gohir.A13G029150, Gohir.A13G029200, Gohir.A13G062600, Gohir.A13G183550, Gohir.D04G149600, Gohir.D05G010300, Gohir.D05G020500, Gohir.D05G257900, Gohir.D06G056801, Gohir.D06G135750, Gohir.D08G096725, Gohir.D08G251200, Gohir.D10G076200,
Gohir.D12G073800, Gohir.D12G073801, Gohir.D12G073804, Gohir.D12G073805, Gohir.D13G027300, Gohir.D13G059300, Gohir.D13G189828

Phytohormone action > signalling peptides > NCRP (non-cysteine-rich-peptide) category > phytosulfokine activity (39):
Gohir.A01G010400, Gohir.A01G062100, Gohir.A01G209100, Gohir.A01G209200, Gohir.A02G150100, Gohir.A03G107800, Gohir.A03G110500, Gohir.A03G181100, Gohir.A04G032900, Gohir.A04G066114, Gohir.A05G211500, Gohir.A06G025000, Gohir.A07G107300, Gohir.A09G093200, Gohir.A11G212500, Gohir.A12G018600, Gohir.A12G078300, Gohir.A12G158300, Gohir.A13G047800, Gohir.D01G048700, Gohir.D01G198200, Gohir.D01G198300, Gohir.D02G090700, Gohir.D02G132800, Gohir.D02G135100,
Gohir.D02G198933, Gohir.D02G199000, Gohir.D02G203180, Gohir.D03G030200, Gohir.D05G214800, Gohir.D05G351000, Gohir.D06G022100, Gohir.D07G111300, Gohir.D09G093000, Gohir.D11G210700, Gohir.D12G019100, Gohir.D12G076500, Gohir.D12G161400, Gohir.D13G046100

Phytohormone action > signalling peptides > NCRP (non-cysteine-rich-peptide) category > CEP-peptide activity (46):
Gohir.A12G070300 Gohir.D03G020750 Gohir.D06G027366 Gohir.D11G197450 Gohir.A08G148500 Gohir.A02G159800 Gohir.A11G046300 Gohir.D03G020700 Gohir.D02G087200 Gohir.D05G253700 Gohir.A11G190650 Gohir.D08G169600 Gohir.D05G203700 Gohir.D06G014650 Gohir.D03G021066 Gohir.A02G159850 Gohir.A05G200400 Gohir.D03G020500 Gohir.A05G261300 Gohir.A11G190600 Gohir.A06G028700 Gohir.A03G088000 Gohir.D05G266300 Gohir.D05G274500 Gohir.A02G159600
Gohir.D05G263400 Gohir.D03G020800 Gohir.A05G264025 Gohir.A05G251900 Gohir.A06G016500 Gohir.A02G159700 Gohir.A05G214900 Gohir.A11G046200 Gohir.D11G197400 Gohir.D05G218200 Gohir.D03G021000 Gohir.D02G092700 Gohir.A02G159550 Gohir.A02G159900 Gohir.D03G020900 Gohir.D03G020400 Gohir.A02G079100 Gohir.D03G021033 Gohir.A02G159500 Gohir.A05G272300 Gohir.D12G088501

Phytohormone action > signalling peptides > NCRP (non-cysteine-rich-peptide) category > CIF-peptide activity (14):
Gohir.A03G090200 Gohir.A03G196700 Gohir.A05G208400 Gohir.A06G006150 Gohir.A06G023200 Gohir.A12G050400 Gohir.A13G032600 Gohir.D02G117800 Gohir.D02G217900 Gohir.D05G211900 Gohir.D06G002000 Gohir.D06G020400 Gohir.D12G048800 Gohir.D13G030800

Phytohormone action > signalling peptides > NCRP (non-cysteine-rich-peptide) category > IDL-peptide activity (27):
Gohir.A02G147800 Gohir.A03G154500 Gohir.A05G158700 Gohir.A05G242250 Gohir.A05G386200 Gohir.A08G221626 Gohir.A09G214766 Gohir.A10G028200 Gohir.A10G083507 Gohir.A11G055800 Gohir.A11G221700 Gohir.A12G172600 Gohir.A13G007400 Gohir.A13G080901 Gohir.D02G177400 Gohir.D03G032600 Gohir.D04G023300 Gohir.D05G161400 Gohir.D05G243600 Gohir.D09G217266 Gohir.D10G028600 Gohir.D10G105766 Gohir.D11G059900 Gohir.D11G235300 Gohir.D12G175100
Gohir.D13G007500 Gohir.D13G105206

Phytohormone action > signalling peptides > NCRP (non-cysteine-rich-peptide) category > DVL/ROT-peptide activity (57):
Gohir.A02G028800, Gohir.A04G072400, Gohir.A05G021200, Gohir.A05G093900, Gohir.A05G142400, Gohir.A05G170700, Gohir.A05G293900, Gohir.A05G348600, Gohir.A05G411700, Gohir.A06G142100, Gohir.A07G168701, Gohir.A08G069550, Gohir.A09G046900, Gohir.A09G147800, Gohir.A10G049600, Gohir.A10G114871, Gohir.A10G203600, Gohir.A10G220900, Gohir.A11G006950, Gohir.A11G098533, Gohir.A11G121301, Gohir.A11G324200, Gohir.A12G006000, Gohir.A12G170400, Gohir.A13G018500,
Gohir.A13G053100, Gohir.A13G196900, Gohir.A13G227216, Gohir.D02G036500, Gohir.D04G004300, Gohir.D04G063900, Gohir.D04G111000, Gohir.D05G022600, Gohir.D05G094400, Gohir.D05G144700, Gohir.D05G173750, Gohir.D05G294600, Gohir.D06G147900, Gohir.D07G004000, Gohir.D07G179500, Gohir.D08G077866, Gohir.D09G047400, Gohir.D09G143600, Gohir.D10G050300, Gohir.D10G152401, Gohir.D10G211700, Gohir.D10G233100, Gohir.D11G006050, Gohir.D11G103133, Gohir.D11G126400,
Gohir.D11G343300, Gohir.D12G005500, Gohir.D12G173600, Gohir.D13G019500, Gohir.D13G069701, Gohir.D13G202200, Gohir.D13G232500

Phytohormone action > signalling peptides > NCRP (non-cysteine-rich-peptide) category > TDL-peptide activity (7):
- Gohir.A06G155700
- Gohir.A09G180200
- Gohir.A11G037300
- Gohir.A12G191900
- Gohir.D06G162100
- Gohir.D11G040600
- Gohir.D12G194100

Phytohormone action > signalling peptides > NCRP (non-cysteine-rich-peptide) category > GLV/RGF/CLEL-peptide activity (34):
Gohir.A01G042000 Gohir.A01G094200 Gohir.A02G066100 Gohir.A02G136703 Gohir.A03G072101 Gohir.A03G090300 Gohir.A03G106700 Gohir.A04G004600 Gohir.A05G012100 Gohir.A05G271300 Gohir.A07G154950 Gohir.A08G172100 Gohir.A10G121200 Gohir.A12G094500 Gohir.A12G220001 Gohir.A13G088200 Gohir.A13G088845 Gohir.D01G030000 Gohir.D01G078700 Gohir.D02G072000 Gohir.D02G073700 Gohir.D03G047500 Gohir.D03G098901 Gohir.D05G013100 Gohir.D05G273500
Gohir.D05G385300 Gohir.D07G062850 Gohir.D07G161200 Gohir.D08G190400 Gohir.D10G145100 Gohir.D12G097250 Gohir.D12G222201 Gohir.D13G085600 Gohir.D13G086100

Phytohormone action > signalling peptides > NCRP (non-cysteine-rich-peptide) category > CLE-TDIF-peptide activity (16):
Gohir.A04G046000 Gohir.A07G042100 Gohir.A07G156400 Gohir.A08G194100 Gohir.A09G204200 Gohir.A10G123100 Gohir.A11G136900 Gohir.A12G197700 Gohir.D05G336600 Gohir.D07G046300 Gohir.D07G162700 Gohir.D08G211900 Gohir.D09G197950 Gohir.D10G143000 Gohir.D11G143200 Gohir.D12G200200
